Fatty acid biosynthesis in Lysobacter concretionis Ko07 = DSM 16239

Class: Lipid metabolism. Proteins placed by automatic annotation (unreviewed entries).

Member: enoyl-[acyl-carrier-protein] reductase (NADH) (EC 1.3.1.9). Genes: N792_05030 (A0A0A0EPV0)
  a 2,3-saturated acyl-[ACP] + NAD(+) = a (2E)-enoyl-[ACP] + NADH + H(+) [RHEA:10240]
Member: beta-ketoacyl-[acyl-carrier-protein] synthase III (EC 2.3.1.180). Genes: fabH (N792_04900, A0A0A0EPT6)
  malonyl-[ACP] + acetyl-CoA + H(+) = 3-oxobutanoyl-[ACP] + CO2 + CoA [RHEA:12080]
Member: 3-hydroxyacyl-[acyl-carrier-protein] dehydratase (EC 4.2.1.59); trans-2-decenoyl-[acyl-carrier-protein] isomerase (EC 5.3.3.14). Genes: fabA (N792_12585, A0A0A0ELN5)
  a (3R)-hydroxyacyl-[ACP] = a (2E)-enoyl-[ACP] + H2O [RHEA:13097]
  (3R)-hydroxydecanoyl-[ACP] = (2E)-decenoyl-[ACP] + H2O [RHEA:41860]
  (2E)-decenoyl-[ACP] = (3Z)-decenoyl-[ACP] [RHEA:23568]
Member: 3-oxoacyl-[acyl-carrier-protein] reductase (EC 1.1.1.100). Genes: fabG (N792_04890, A0A0A0ETG0)
  a (3R)-hydroxyacyl-[ACP] + NADP(+) = a 3-oxoacyl-[ACP] + NADPH + H(+) [RHEA:17397]
Member: beta-ketoacyl-[acyl-carrier-protein] synthase I (EC 2.3.1.41). Genes: N792_12590 (A0A0A0EJN9)
  a fatty acyl-[ACP] + malonyl-[ACP] + H(+) = a 3-oxoacyl-[ACP] + holo-[ACP] + CO2 [RHEA:22836]
  (3Z)-decenoyl-[ACP] + malonyl-[ACP] + H(+) = 3-oxo-(5Z)-dodecenoyl-[ACP] + holo-[ACP] + CO2 [RHEA:54940]
Member: beta-ketoacyl-[acyl-carrier-protein] synthase I (EC 2.3.1.41); beta-ketoacyl-[acyl-carrier-protein] synthase II (EC 2.3.1.179). Genes: N792_04880 (A0A0A0EQD1)
  a fatty acyl-[ACP] + malonyl-[ACP] + H(+) = a 3-oxoacyl-[ACP] + holo-[ACP] + CO2 [RHEA:22836]
  (9Z)-hexadecenoyl-[ACP] + malonyl-[ACP] + H(+) = 3-oxo-(11Z)-octadecenoyl-[ACP] + holo-[ACP] + CO2 [RHEA:55040]
Other members. Genes: N792_02645 (A0A0A0EL85), acpP (N792_04885, A0A0A0EN91), N792_11195 (A0A0A0EQ70)
